One subsystem of 93221.13 (emmamglass/ProbioticsAndWomensHealth), a genome-scale metabolic model of Pandoraea pulmonicola: 7 reactions and 7 genes.
The model file names no subsystems; reactions are grouped by the subsystem or pathway that their identifiers have in BiGG, VMH, KEGG or MetaCyc, so a group may be only a fragment of its pathway.
Identifiers like ppul:RO07_16235 are KEGG genes, often of other species, which seem to stand in for this genome's matching genes.

1. butanal dehydrogenase, EC 1.2.1.10, 1.2.1.57, 1.2.1.87
   Butanal + NAD + CoA ⇌ NADH + H+ + Butyryl-CoA  (cytosol)
   Genes: ppul:RO07_16235

2. Butanoyl-Coa:Phosphate Butanoyltransferase, EC 2.3.1.19
   Phosphate + Butyryl-CoA ⇌ Butanoylphosphate + CoA  (cytosol)
   Genes: cni:Calni_0776

3. 4-Hydroxybutanoate:NAD+ oxidoreductase, EC 1.1.1.61, 1.2.1.16
   NADH + H+ + 4-Oxobutanoate ⇌ 4-Hydroxybutanoate + NAD  (cytosol)
   Genes: ppul:RO07_03920

4. (R)-Malate:NAD+ oxidoreductase (decarboxylating), EC 1.1.1.83
   D-Malate + NAD ⇌ NADH + CO2 + Pyruvate  (cytosol)
   Genes: ppul:RO07_12065

5. (S,S)-Butane-2,3-diol:NAD+ oxidoreductase, EC 1.1.1.76
   (S,S)-2,3-Butanediol + NAD ⇌ NADH + H+ + ACTN  (cytosol)
   Genes: strc:AA958_30645

6. Acetoin:NAD+ oxidoreductase, EC 1.1.1.-, 1.1.1.304, 1.1.1.5
   ACTN + NAD ⇌ DTYL + NADH + H+  (cytosol)
   Genes: strc:AA958_30645

7. Maleate cis-trans-isomerase, EC 5.2.1.1
   Maleate ⇌ Fumarate  (cytosol)
   Genes: ppul:RO07_24805 or ppnm:LV28_21870

Subsystem: Butanoate metabolism